# Phenylalanine, tyrosine and tryptophan biosynthesis - Dyadobacter chenwenxiniae
KEGG pathway dcn00400
Organism: Dyadobacter chenwenxiniae (Prokaryotes > Bacteria > Bacteroidota > Dyadobacter)
Genes are placed on KEGG's reference pathway by orthology. The organism may not use every step.
Class: Metabolism > Amino acid metabolism

Tryptophan biosynthesis, chorismate => tryptophan (module M00023, complete in this genome)
1. Chorismate => Anthranilate. Chorismate + Ammonia <=> Anthranilate + Pyruvate + H2O (R00985, EC 4.1.3.27). Catalysed by anthranilate synthase component I: MUK70_23655; anthranilate synthase component II: MUK70_23645. Alternatively: Chorismate + L-Glutamine <=> Anthranilate + Pyruvate + L-Glutamate (R00986, EC 4.1.3.27). Catalysed by anthranilate synthase component I: MUK70_23655; anthranilate synthase component II: MUK70_23645.
2. Anthranilate <=> N-(5-Phospho-D-ribosyl)anthranilate. N-(5-Phospho-D-ribosyl)anthranilate + Diphosphate <=> Anthranilate + 5-Phospho-alpha-D-ribose 1-diphosphate (R01073, EC 2.4.2.18). Catalysed by anthranilate phosphoribosyltransferase: trpD (MUK70_23640).
3. N-(5-Phospho-D-ribosyl)anthranilate <=> 1-(2-Carboxyphenylamino)-1-deoxy-D-ribulose 5-phosphate (R03509, EC 5.3.1.24). Catalysed by phosphoribosylanthranilate isomerase: MUK70_23630, MUK70_28835.
4. 1-(2-Carboxyphenylamino)-1-deoxy-D-ribulose 5-phosphate <=> Indoleglycerol phosphate. 1-(2-Carboxyphenylamino)-1-deoxy-D-ribulose 5-phosphate <=> Indoleglycerol phosphate + CO2 + H2O (R03508, EC 4.1.1.48). Catalysed by indole-3-glycerol phosphate synthase: trpC (MUK70_23635).
5. Indoleglycerol phosphate <=> L-Tryptophan. L-Serine + Indoleglycerol phosphate <=> L-Tryptophan + D-Glyceraldehyde 3-phosphate + H2O (R02722, EC 4.2.1.20). Catalysed by tryptophan synthase alpha chain: trpA (MUK70_23610); tryptophan synthase beta chain: trpB (MUK70_23625).

Shikimate pathway, phosphoenolpyruvate + erythrose-4P => chorismate (module M00022, partly present)
1. Phosphoenolpyruvate + D-Erythrose 4-phosphate => 2-Dehydro-3-deoxy-D-arabino-heptonate 7-phosphate. Reaction R01826. No gene is listed for this step.
2. 2-Dehydro-3-deoxy-D-arabino-heptonate 7-phosphate => 3-Dehydroquinate. 2-Dehydro-3-deoxy-D-arabino-heptonate 7-phosphate <=> 3-Dehydroquinate + Orthophosphate (R03083, EC 4.2.3.4). Catalysed by 3-dehydroquinate synthase: aroB (MUK70_24365), MUK70_28530.
3. 3-Dehydroquinate <=> 3-Dehydroshikimate. 3-Dehydroquinate <=> 3-Dehydroshikimate + H2O (R03084, EC 4.2.1.10). Catalysed by 3-dehydroquinate dehydratase II: aroQ (MUK70_28980).
4. 3-Dehydroshikimate <=> Shikimate. Reaction R02413. No gene is listed for this step.
5. Shikimate => Shikimate 3-phosphate. ATP + Shikimate <=> ADP + Shikimate 3-phosphate (R02412, EC 2.7.1.71). Catalysed by shikimate kinase: MUK70_02305.
6. Shikimate 3-phosphate <=> 5-O-(1-Carboxyvinyl)-3-phosphoshikimate. Phosphoenolpyruvate + Shikimate 3-phosphate <=> Orthophosphate + 5-O-(1-Carboxyvinyl)-3-phosphoshikimate (R03460, EC 2.5.1.19). Catalysed by 3-phosphoshikimate 1-carboxyvinyltransferase: MUK70_16710.
7. 5-O-(1-Carboxyvinyl)-3-phosphoshikimate => Chorismate. 5-O-(1-Carboxyvinyl)-3-phosphoshikimate <=> Chorismate + Orthophosphate (R01714, EC 4.2.3.5). Catalysed by chorismate synthase: aroC (MUK70_22255).

Phenylalanine biosynthesis, chorismate => phenylpyruvate => phenylalanine (module M00024, partly present)
1. Chorismate <=> Prephenate (R01715, EC 5.4.99.5). Catalysed by chorismate mutase: MUK70_20165; chorismate mutase / prephenate dehydratase: pheA (MUK70_29150).
2. Prephenate => Phenylpyruvate. Prephenate <=> Phenylpyruvate + H2O + CO2 (R01373, EC 4.2.1.51). Catalysed by chorismate mutase / prephenate dehydratase: pheA.
3. Phenylpyruvate <=> L-Phenylalanine. L-Phenylalanine + 2-Oxoglutarate <=> Phenylpyruvate + L-Glutamate (R00694, EC 2.6.1.1, 2.6.1.9). Catalysed by aspartate aminotransferase: MUK70_23960; histidinol-phosphate aminotransferase: hisC (MUK70_07665), MUK70_29870.

Tyrosine biosynthesis, chorismate => HPP => tyrosine (module M00025, partly present)
1. Chorismate <=> Prephenate. Reaction R01715 (MUK70_20165, pheA), as in step 1 of module M00024.
2. Prephenate <=> 3-(4-Hydroxyphenyl)pyruvate. Prephenate + NAD+ <=> 3-(4-Hydroxyphenyl)pyruvate + CO2 + NADH + H+ (R01728, EC 1.3.1.12). Catalysed by prephenate dehydrogenase: MUK70_27220.
3. 3-(4-Hydroxyphenyl)pyruvate <=> L-Tyrosine. L-Tyrosine + 2-Oxoglutarate <=> 3-(4-Hydroxyphenyl)pyruvate + L-Glutamate (R00734, EC 2.6.1.1, 2.6.1.9). Catalysed by aspartate aminotransferase: MUK70_23960; histidinol-phosphate aminotransferase: hisC, MUK70_29870.

Further reactions
* L-Arogenate => L-Phenylalanine. L-Arogenate <=> L-Phenylalanine + H2O + CO2 (R00691, EC 4.2.1.51). Catalysed by chorismate mutase / prephenate dehydratase: pheA.
* Indoleglycerol phosphate <=> Indole. Indoleglycerol phosphate <=> Indole + D-Glyceraldehyde 3-phosphate (R02340, EC 4.2.1.20). Catalysed by tryptophan synthase alpha chain: trpA; tryptophan synthase beta chain: trpB.
* Indole => L-Tryptophan. L-Serine + Indole <=> L-Tryptophan + H2O (R00674, EC 4.2.1.20). Catalysed by tryptophan synthase alpha chain: trpA; tryptophan synthase beta chain: trpB.

Modules complete in this genome
* Tryptophan biosynthesis, chorismate => tryptophan (M00023)
